L-ornithine biosynthesis I

Organism: Calotropis gigantea
Source: CgiganteaCyc enzyme list, placed on PMN pathways by enzyme name (computationally predicted pathway/genome database)

Identifier: GLUTORN-PWY
Pathway class: L-Ornithine Biosynthesis
Part of: L-arginine biosynthesis I (via L-ornithine)
Evidence in the reference record: experimental

Summary (from the reference record of this pathway):
The non-protein amino acid ornithine is an important precursor involved in the biosynthesis of several compounds including arginine and proline, and polyamines. In plants ornithine is believed to be synthesized from glutamate via acetylated intermediates [PMID 16122935]. Two alternative routes have been proposed, the liner pathway (depicted here), and the cyclic pathway (arginine biosynthesis II (acetyl cycle)). In the linear pathway, acetylornithine deacetylase (NAOD) is required for releasing ornithine from acetylornithine in the last step. NAOD activity has not been reported in plants however putative acetylornithine deacetlyase coding genes exist in plants [PMID 16122935].

Reactions in order:
1. acetyl-CoA + L-glutamate => N-acetyl-L-glutamate + coenzyme A + H+ (EC 2.3.1.1; N-ACETYLTRANSFER-RXN)
   enzyme: N-acetylglutamate synthase, encoded by CAL_G000267, CAL_G001333
2. N-acetyl-L-glutamate + ATP => N-acetylglutamyl-phosphate + ADP (EC 2.7.2.8; ACETYLGLUTKIN-RXN)
   enzyme: acetylglutamate kinase, encoded by CAL_G012656
3. H+ + N-acetylglutamyl-phosphate + NADPH => N-acetyl-L-glutamate 5-semialdehyde + NADP+ + phosphate (EC 1.2.1.38; N-ACETYLGLUTPREDUCT-RXN)
   enzyme: N-acetylglutamylphosphate reductase, encoded by CAL_G003321
4. L-glutamate + N-acetyl-L-glutamate 5-semialdehyde <=> N-acetyl-L-ornithine + 2-oxoglutarate (EC 2.6.1.11; ACETYLORNTRANSAM-RXN)
   enzyme: N-acetylornithine aminotransferase, encoded by CAL_G017825
5. N-acetyl-L-ornithine + H2O => L-ornithine + acetate (EC 3.5.1.16; ACETYLORNDEACET-RXN)
   enzyme: acetylornithine deacetylase, encoded by CAL_G018898, CAL_G018897, CAL_G018896

Genes (8): CAL_G000267, CAL_G001333, CAL_G012656, CAL_G003321, CAL_G017825, CAL_G018898, CAL_G018897, CAL_G018896
